# Protein modification > phosphorylation > TKL protein kinase superfamily > LRR-XIII protein kinase families > protein kinase (LRR-XIIIa)

Organism: Spirodela polyrhiza
Source: MapMan bin assignment (PLAZA 5.0)

Genes assigned to this bin (3):
- Spipo19G0036100
- Spipo5G0077200
- Spipo2G0062200

Identifier: 18.4.1.13.1
Parent bin: Protein modification > phosphorylation > TKL protein kinase superfamily > LRR-XIII protein kinase families
